One subsystem of AGORA2 Afipia birgiae 34632, a genome-scale metabolic model of Afipia birgiae 34632, version 2.01: 5 reactions and 7 genes.

- ATP + H+ + Propionate -> Propinol adenylate + Diphosphate in the cytosol. Propanoate:CoA ligase (AMP-forming) irreversible, encoded by g.25402.CDS.2437 or g.25402.CDS.113 or g.25402.CDS.4470 or g.25402.CDS.4799.
- Propinol adenylate + CoA <-> AMP + H+ + Propanoyl-CoA in the cytosol. Propinol Adenylate:Coa Ligase (AMP-Forming) Ec:6.2.1.17 Ec:6.2.1.1, encoded by g.25402.CDS.4799 or g.25402.CDS.4470 or g.25402.CDS.113 or g.25402.CDS.2437.
- ATP + D-glycerate -> 3-Phospho-D-glycerate + ADP + H+ in the cytosol. ATP:(R)-Glycerate 3-Phosphotransferase Ec:2.7.1.31, encoded by g.25402.CDS.4728 or g.25402.CDS.4906.
- Isocitrate + NADP+ <-> oxalatosuccinate(3-) + H+ + NADPH in the cytosol. Isocitrate:NADP+ Oxidoreductase (Decarboxylating) Ec:1.1.1.42, encoded by g.25402.CDS.1893.
- oxalatosuccinate(3-) + H+ -> 2-Oxoglutarate + CO2 in the cytosol. Oxalosuccinate:NADP+ Oxidoreductase (Decarboxylating) Ec:1.1.1.42, encoded by g.25402.CDS.1893.

Subsystem: Unassigned